# Spliceosome - Macaca mulatta (rhesus monkey)
KEGG pathway mcc03040
Organism: Macaca mulatta (rhesus monkey) (Eukaryotes > Animals > Mammals > Primates)
Derived from the reference map by orthology, which does not show that the pathway is active here.
Class: Genetic Information Processing > Transcription

After transcription, eukaryotic mRNA precursors contain protein-coding exons and noncoding introns. In the following splicing, introns are excised and exons are joined by a macromolecular complex, the spliceosome. The standard spliceosome is made up of five small nuclear ribonucleoproteins (snRNPs), U1, U2, U4, U5, and U6 snRNPs, and several spliceosome-associated proteins (SAPs). Spliceosomes are not a simple stable complex, but a dynamic family of particles that assemble on the mRNA precursor and help fold it into a conformation that allows transesterification to proceed. Various spliceosome forms (e.g. A-, B- and C-complexes) have been identified.

Genes:
  RBM8A (100428826): RNA-binding protein 8A isoform X2 [K12876]
  HNRNPA3 (100429862): heterogeneous nuclear ribonucleoprotein A3 isoform X2 [K12741]
  100430189: putative small nuclear ribonucleoprotein G-like protein 15 [K11099]
  100430401: heterogeneous nuclear ribonucleoprotein A1-like [K12741]
  107000127: LOW QUALITY PROTEIN: probable ATP-dependent RNA helicase DDX46 [K12811; EC 5.6.2.7]
  107000998: small nuclear ribonucleoprotein F-like [K11098]
  114669856: heat shock 70 kDa protein 1 [K03283]
  114670159: U6 spliceosomal RNA [K14280]
  114670161: U6 spliceosomal RNA [K14280]
  114670162: U6 spliceosomal RNA [K14280]
  114670163: U6 spliceosomal RNA [K14280]
  114670164: U6 spliceosomal RNA [K14280]
  114670169: U6 spliceosomal RNA [K14280]
  114670170: U6 spliceosomal RNA [K14280]
  114670171: U6 spliceosomal RNA [K14280]
  114670172: U6 spliceosomal RNA [K14280]
  114670173: U6 spliceosomal RNA [K14280]
  114670175: U6 spliceosomal RNA [K14280]
  114670177: U6 spliceosomal RNA [K14280]
  114670178: U6 spliceosomal RNA [K14280]
  114670179: U6 spliceosomal RNA [K14280]
  114670183: U6 spliceosomal RNA [K14280]
  114670185: U6 spliceosomal RNA [K14280]
  114670188: U6 spliceosomal RNA [K14280]
  114670189: U6 spliceosomal RNA [K14280]
  114670191: U6 spliceosomal RNA [K14280]
  114670193: U6 spliceosomal RNA [K14280]
  114670199: U6 spliceosomal RNA [K14280]
  114670254: U1 spliceosomal RNA [K14276]
  114670267: U6 spliceosomal RNA [K14280]
  114670268: U6 spliceosomal RNA [K14280]
  114670270: U6 spliceosomal RNA [K14280]
  114670271: U6 spliceosomal RNA [K14280]
  114670272: U6 spliceosomal RNA [K14280]
  114670273: U6 spliceosomal RNA [K14280]
  114670275: U6 spliceosomal RNA [K14280]
  114670276: U6 spliceosomal RNA [K14280]
  114670278: U6 spliceosomal RNA [K14280]
  114670281: U6 spliceosomal RNA [K14280]
  114670282: U6 spliceosomal RNA [K14280]
  114670283: U6 spliceosomal RNA [K14280]
  114670284: U6 spliceosomal RNA [K14280]
  114670631: U6 spliceosomal RNA [K14280]
  114670635: U6 spliceosomal RNA [K14280]
  114670636: U6 spliceosomal RNA [K14280]
  114670637: U6 spliceosomal RNA [K14280]
  114670638: U6 spliceosomal RNA [K14280]
  114670639: U6 spliceosomal RNA [K14280]
  114670643: U6 spliceosomal RNA [K14280]
  114670646: U6 spliceosomal RNA [K14280]
  114670687: U1 spliceosomal RNA [K14276]
  114670713: U2 spliceosomal RNA [K14277]
  114670720: U6 spliceosomal RNA [K14280]
  114670721: U6 spliceosomal RNA [K14280]
  114670722: U6 spliceosomal RNA [K14280]
  114670725: U6 spliceosomal RNA [K14280]
  114670730: U6 spliceosomal RNA [K14280]
  114670733: U6 spliceosomal RNA [K14280]
  114670734: U6 spliceosomal RNA [K14280]
  114670736: U6 spliceosomal RNA [K14280]
  114670737: U6 spliceosomal RNA [K14280]
  114670739: U6 spliceosomal RNA [K14280]
  114670745: U6 spliceosomal RNA [K14280]
  114670746: U6 spliceosomal RNA [K14280]
  114670747: U6 spliceosomal RNA [K14280]
  114671112: U6 spliceosomal RNA [K14280]
  114671113: U6 spliceosomal RNA [K14280]
  114671116: U6 spliceosomal RNA [K14280]
  114671119: U6 spliceosomal RNA [K14280]
  114671122: U6 spliceosomal RNA [K14280]
  114671123: U6 spliceosomal RNA [K14280]
  114671125: U6 spliceosomal RNA [K14280]
  114671126: U6 spliceosomal RNA [K14280]
  114671127: U6 spliceosomal RNA [K14280]
  114671131: U6 spliceosomal RNA [K14280]
  114671132: U6 spliceosomal RNA [K14280]
  114671134: U6 spliceosomal RNA [K14280]
  114671135: U6 spliceosomal RNA [K14280]
  114671137: U6 spliceosomal RNA [K14280]
  114671140: U6 spliceosomal RNA [K14280]
  114671141: U6 spliceosomal RNA [K14280]
  114671143: U6 spliceosomal RNA [K14280]
  114671150: U6 spliceosomal RNA [K14280]
  114671151: U6 spliceosomal RNA [K14280]
  114671152: U6 spliceosomal RNA [K14280]
  114671158: U6 spliceosomal RNA [K14280]
  114671161: U6 spliceosomal RNA [K14280]
  114671162: U6 spliceosomal RNA [K14280]
  114671163: U6 spliceosomal RNA [K14280]
  114671233: U1 spliceosomal RNA [K14276]
  114671236: U1 spliceosomal RNA [K14276]
  114671242: U4 spliceosomal RNA [K14278]
  114671243: U4 spliceosomal RNA [K14278]
  114671244: U4 spliceosomal RNA [K14278]
  114671245: U4 spliceosomal RNA [K14278]
  114671246: U4 spliceosomal RNA [K14278]
  114671251: U5 spliceosomal RNA [K14279]
  114671252: U6 spliceosomal RNA [K14280]
  114671254: U6 spliceosomal RNA [K14280]
  114671255: U6 spliceosomal RNA [K14280]
  114671257: U6 spliceosomal RNA [K14280]
  114671259: U6 spliceosomal RNA [K14280]
  114671261: U6 spliceosomal RNA [K14280]
  114671262: U6 spliceosomal RNA [K14280]
  114671550: U6 spliceosomal RNA [K14280]
  114671551: U6 spliceosomal RNA [K14280]
  114671552: U6 spliceosomal RNA [K14280]
  114671553: U6 spliceosomal RNA [K14280]
  114671556: U6 spliceosomal RNA [K14280]
  114671557: U6 spliceosomal RNA [K14280]
  114671558: U6 spliceosomal RNA [K14280]
  114671559: U6 spliceosomal RNA [K14280]
  114671561: U6 spliceosomal RNA [K14280]
  114671564: U6 spliceosomal RNA [K14280]
  114671565: U6 spliceosomal RNA [K14280]
  114671568: U6 spliceosomal RNA [K14280]
  114671569: U6 spliceosomal RNA [K14280]
  114671570: U6 spliceosomal RNA [K14280]
  114671571: U6 spliceosomal RNA [K14280]
  114671572: U6 spliceosomal RNA [K14280]
  114671573: U6 spliceosomal RNA [K14280]
  114671574: U6 spliceosomal RNA [K14280]
  114671580: U6 spliceosomal RNA [K14280]
  114671587: U6 spliceosomal RNA [K14280]
  114671621: U1 spliceosomal RNA [K14276]
  114671659: U2 spliceosomal RNA [K14277]
  114671674: U6 spliceosomal RNA [K14280]
  114671675: U6 spliceosomal RNA [K14280]
  114671676: U6 spliceosomal RNA [K14280]
  114671677: U6 spliceosomal RNA [K14280]
  114671678: U6 spliceosomal RNA [K14280]
  114671679: U6 spliceosomal RNA [K14280]
  114671680: U6 spliceosomal RNA [K14280]
  114671681: U6 spliceosomal RNA [K14280]
  114671683: U6 spliceosomal RNA [K14280]
  114671685: U6 spliceosomal RNA [K14280]
  114671686: U6 spliceosomal RNA [K14280]
  114671690: U6 spliceosomal RNA [K14280]
  114671691: U6 spliceosomal RNA [K14280]
  114671968: U6 spliceosomal RNA [K14280]
  114671972: U6 spliceosomal RNA [K14280]
  114671973: U6 spliceosomal RNA [K14280]
  114671975: U6 spliceosomal RNA [K14280]
  114671977: U6 spliceosomal RNA [K14280]
  114671978: U6 spliceosomal RNA [K14280]
  114671980: U6 spliceosomal RNA [K14280]
  114671982: U6 spliceosomal RNA [K14280]
  114671991: U6 spliceosomal RNA [K14280]
  114671992: U6 spliceosomal RNA [K14280]
  114671994: U6 spliceosomal RNA [K14280]
  114671995: U6 spliceosomal RNA [K14280]
  114671996: U6 spliceosomal RNA [K14280]
  114672060: U2 spliceosomal RNA [K14277]
  114672068: U4 spliceosomal RNA [K14278]
  114672069: U4 spliceosomal RNA [K14278]
  114672070: U4 spliceosomal RNA [K14278]
  114672071: U4 spliceosomal RNA [K14278]
  114672074: U6 spliceosomal RNA [K14280]
  114672077: U6 spliceosomal RNA [K14280]
  114672080: U6 spliceosomal RNA [K14280]
  114672082: U6 spliceosomal RNA [K14280]
  114672084: U6 spliceosomal RNA [K14280]
  114672088: U6 spliceosomal RNA [K14280]
  114672089: U6 spliceosomal RNA [K14280]
  114672092: U6 spliceosomal RNA [K14280]
  114672458: U6 spliceosomal RNA [K14280]
  114672460: U6 spliceosomal RNA [K14280]
  114672464: U6 spliceosomal RNA [K14280]
  114672468: U6 spliceosomal RNA [K14280]
  114672469: U6 spliceosomal RNA [K14280]
  114672472: U6 spliceosomal RNA [K14280]
  114672474: U6 spliceosomal RNA [K14280]
  114672475: U6 spliceosomal RNA [K14280]
  114672476: U6 spliceosomal RNA [K14280]
  114672478: U6 spliceosomal RNA [K14280]
  114672479: U6 spliceosomal RNA [K14280]
  114672489: U6 spliceosomal RNA [K14280]
  114672492: U6 spliceosomal RNA [K14280]
  114672495: U6 spliceosomal RNA [K14280]
  114672497: U6 spliceosomal RNA [K14280]
  114672571: U1 spliceosomal RNA [K14276]
  114672574: U2 spliceosomal RNA [K14277]
  114672576: U2 spliceosomal RNA [K14277]
  114672582: U2 spliceosomal RNA [K14277]
  114672587: U4 spliceosomal RNA [K14278]
  114672595: U5 spliceosomal RNA [K14279]
  114672596: U6 spliceosomal RNA [K14280]
  114672597: U6 spliceosomal RNA [K14280]
  114672598: U6 spliceosomal RNA [K14280]
  114672822: U1 small nuclear ribonucleoprotein C [K11095]
  114672879: U6 spliceosomal RNA [K14280]
  114672880: U6 spliceosomal RNA [K14280]
  114672881: U6 spliceosomal RNA [K14280]
  114672883: U6 spliceosomal RNA [K14280]
  114672887: U6 spliceosomal RNA [K14280]
  114672888: U6 spliceosomal RNA [K14280]
  114672923: U2 spliceosomal RNA [K14277]
  114672940: U2 spliceosomal RNA [K14277]
  114672941: U2 spliceosomal RNA [K14277]
  114672953: U4 spliceosomal RNA [K14278]
  114672956: U6 spliceosomal RNA [K14280]
  114672958: U6 spliceosomal RNA [K14280]
  114672959: U6 spliceosomal RNA [K14280]
  114672963: U6 spliceosomal RNA [K14280]
  114672964: U6 spliceosomal RNA [K14280]
  114672967: U6 spliceosomal RNA [K14280]
  114672968: U6 spliceosomal RNA [K14280]
  114672969: U6 spliceosomal RNA [K14280]
  114672971: U6 spliceosomal RNA [K14280]
  114672973: U6 spliceosomal RNA [K14280]
  114672976: U6 spliceosomal RNA [K14280]
  114672977: U6 spliceosomal RNA [K14280]
  114673243: U6 spliceosomal RNA [K14280]
  114673247: U6 spliceosomal RNA [K14280]
  114673249: U6 spliceosomal RNA [K14280]
  114673250: U6 spliceosomal RNA [K14280]
  114673251: U6 spliceosomal RNA [K14280]
  114673252: U6 spliceosomal RNA [K14280]
  114673254: U6 spliceosomal RNA [K14280]
  114673255: U6 spliceosomal RNA [K14280]
  114673256: U6 spliceosomal RNA [K14280]
  114673259: U6 spliceosomal RNA [K14280]
  114673260: U6 spliceosomal RNA [K14280]
  114673263: U6 spliceosomal RNA [K14280]
  114673264: U6 spliceosomal RNA [K14280]
  114673279: U1 spliceosomal RNA [K14276]
  114673345: U2 spliceosomal RNA [K14277]
  114673346: U2 spliceosomal RNA [K14277]
  114673347: U2 spliceosomal RNA [K14277]
  114673348: U2 spliceosomal RNA [K14277]
  114673362: U4 spliceosomal RNA [K14278]
  114673368: U6 spliceosomal RNA [K14280]
  114673369: U6 spliceosomal RNA [K14280]
  114673372: U6 spliceosomal RNA [K14280]
  114673375: U6 spliceosomal RNA [K14280]
  114673378: U6 spliceosomal RNA [K14280]
  114673379: U6 spliceosomal RNA [K14280]
  114673380: U6 spliceosomal RNA [K14280]
  114673637: U1 spliceosomal RNA [K14276]
  114673638: U1 spliceosomal RNA [K14276]
  114673639: U2 spliceosomal RNA [K14277]
  114673649: U4 spliceosomal RNA [K14278]
  114673652: U6 spliceosomal RNA [K14280]
  114673653: U6 spliceosomal RNA [K14280]
  114673654: U6 spliceosomal RNA [K14280]
  114673656: U6 spliceosomal RNA [K14280]
  114673658: U6 spliceosomal RNA [K14280]
  114673660: U6 spliceosomal RNA [K14280]
  114673661: U6 spliceosomal RNA [K14280]
  114673662: U6 spliceosomal RNA [K14280]
  114673663: U6 spliceosomal RNA [K14280]
  114673666: U6 spliceosomal RNA [K14280]
  114673674: U6 spliceosomal RNA [K14280]
  114673906: U1 spliceosomal RNA [K14276]
  114673913: U1 spliceosomal RNA [K14276]
  114673927: U6 spliceosomal RNA [K14280]
  114673928: U6 spliceosomal RNA [K14280]
  114673929: U6 spliceosomal RNA [K14280]
  114673930: U6 spliceosomal RNA [K14280]
  114673931: U6 spliceosomal RNA [K14280]
  114673932: U6 spliceosomal RNA [K14280]
  114673934: U6 spliceosomal RNA [K14280]
  114673943: U6 spliceosomal RNA [K14280]
  114673944: U6 spliceosomal RNA [K14280]
  114673945: U6 spliceosomal RNA [K14280]
  114673948: U6 spliceosomal RNA [K14280]
  114673950: U6 spliceosomal RNA [K14280]
  114674229: U6 spliceosomal RNA [K14280]
  114674230: U6 spliceosomal RNA [K14280]
  114674231: U6 spliceosomal RNA [K14280]
  114674233: U6 spliceosomal RNA [K14280]
  114674236: U6 spliceosomal RNA [K14280]
  114674237: U6 spliceosomal RNA [K14280]
  114674238: U6 spliceosomal RNA [K14280]
  114674487: U6 spliceosomal RNA [K14280]
  114674531: U1 spliceosomal RNA [K14276]
  114674539: U4 spliceosomal RNA [K14278]
  114674540: U4 spliceosomal RNA [K14278]
  114674542: U4 spliceosomal RNA [K14278]
  114674543: U6 spliceosomal RNA [K14280]
  114674546: U6 spliceosomal RNA [K14280]
  114674549: U6 spliceosomal RNA [K14280]
  114674550: U6 spliceosomal RNA [K14280]
  114674552: U6 spliceosomal RNA [K14280]
  114674555: U6 spliceosomal RNA [K14280]
  114674556: U6 spliceosomal RNA [K14280]
  114674558: U6 spliceosomal RNA [K14280]
  114674559: U6 spliceosomal RNA [K14280]
  114674560: U6 spliceosomal RNA [K14280]
  114674562: U6 spliceosomal RNA [K14280]
  114674563: U6 spliceosomal RNA [K14280]
  114674569: U6 spliceosomal RNA [K14280]
  114674572: U6 spliceosomal RNA [K14280]
  114674573: U6 spliceosomal RNA [K14280]
  114674644: U1 spliceosomal RNA [K14276]
  114674645: U1 spliceosomal RNA [K14276]
  114674647: U1 spliceosomal RNA [K14276]
  114674648: U1 spliceosomal RNA [K14276]
  114674649: U1 spliceosomal RNA [K14276]
  114674651: U1 spliceosomal RNA [K14276]
  114674653: U1 spliceosomal RNA [K14276]
  114674654: U1 spliceosomal RNA [K14276]
  114674656: U1 spliceosomal RNA [K14276]
  114674657: U1 spliceosomal RNA [K14276]
  114674659: U1 spliceosomal RNA [K14276]
  114674661: U1 spliceosomal RNA [K14276]
  114674662: U1 spliceosomal RNA [K14276]
  114674664: U1 spliceosomal RNA [K14276]
  114674665: U1 spliceosomal RNA [K14276]
  114674668: U1 spliceosomal RNA [K14276]
  114674669: U1 spliceosomal RNA [K14276]
  114674671: U1 spliceosomal RNA [K14276]
  114674672: U1 spliceosomal RNA [K14276]
  114674674: U1 spliceosomal RNA [K14276]
  114674677: U1 spliceosomal RNA [K14276]
  114674678: U1 spliceosomal RNA [K14276]
  114674680: U1 spliceosomal RNA [K14276]
  114674685: U1 spliceosomal RNA [K14276]
  114674687: U1 spliceosomal RNA [K14276]
  114674694: U1 spliceosomal RNA [K14276]
  114674709: U2 spliceosomal RNA [K14277]
  114674741: U4 spliceosomal RNA [K14278]
  114674744: U4 spliceosomal RNA [K14278]
  114674750: U4 spliceosomal RNA [K14278]
  114674756: U4 spliceosomal RNA [K14278]
  114674763: U5 spliceosomal RNA [K14279]
  114674766: U5 spliceosomal RNA [K14279]
  114674770: U5 spliceosomal RNA [K14279]
  114674787: U6 spliceosomal RNA [K14280]
  114674794: U6 spliceosomal RNA [K14280]
  114674796: U6 spliceosomal RNA [K14280]
  114674806: U6 spliceosomal RNA [K14280]
  114674809: U6 spliceosomal RNA [K14280]
  114674811: U6 spliceosomal RNA [K14280]
  114674829: U6 spliceosomal RNA [K14280]
  114674836: U6 spliceosomal RNA [K14280]
  114674841: U6 spliceosomal RNA [K14280]
  114674842: U6 spliceosomal RNA [K14280]
  114674847: U6 spliceosomal RNA [K14280]
  114674851: U6 spliceosomal RNA [K14280]
  114674852: U6 spliceosomal RNA [K14280]
  114674854: U6 spliceosomal RNA [K14280]
  114674858: U6 spliceosomal RNA [K14280]
  114674864: U6 spliceosomal RNA [K14280]
  114674867: U6 spliceosomal RNA [K14280]
  114674868: U6 spliceosomal RNA [K14280]
  114674869: U6 spliceosomal RNA [K14280]
  114674872: U6 spliceosomal RNA [K14280]
  114674879: U6 spliceosomal RNA [K14280]
  114674889: U6 spliceosomal RNA [K14280]
  114674891: U6 spliceosomal RNA [K14280]
  114674905: U6 spliceosomal RNA [K14280]
  114674908: U6 spliceosomal RNA [K14280]
  114674919: U6 spliceosomal RNA [K14280]
  114674921: U6 spliceosomal RNA [K14280]
  114674926: U6 spliceosomal RNA [K14280]
  114674929: U6 spliceosomal RNA [K14280]
  114674932: U6 spliceosomal RNA [K14280]
  114674934: U6 spliceosomal RNA [K14280]
  114674939: U6 spliceosomal RNA [K14280]
  114674946: U6 spliceosomal RNA [K14280]
  114674948: U6 spliceosomal RNA [K14280]
  114674950: U6 spliceosomal RNA [K14280]
  114674951: U6 spliceosomal RNA [K14280]
  114674952: U6 spliceosomal RNA [K14280]
  114674958: U6 spliceosomal RNA [K14280]
  114674968: U6 spliceosomal RNA [K14280]
  114674970: U6 spliceosomal RNA [K14280]
  114674972: U6 spliceosomal RNA [K14280]
  114675144: U6 spliceosomal RNA [K14280]
  114675145: U6 spliceosomal RNA [K14280]
  114675146: U6 spliceosomal RNA [K14280]
  114675150: U6 spliceosomal RNA [K14280]
  114675155: U6 spliceosomal RNA [K14280]
  114675156: U6 spliceosomal RNA [K14280]
  114675158: U6 spliceosomal RNA [K14280]
  114675161: U6 spliceosomal RNA [K14280]
  114675164: U6 spliceosomal RNA [K14280]
  114675167: U6 spliceosomal RNA [K14280]
  114675169: U6 spliceosomal RNA [K14280]
  114675170: U6 spliceosomal RNA [K14280]
  114675172: U6 spliceosomal RNA [K14280]
  114675174: U6 spliceosomal RNA [K14280]
  114675175: U6 spliceosomal RNA [K14280]
  114675176: U6 spliceosomal RNA [K14280]
  114675179: U6 spliceosomal RNA [K14280]
  114675180: U6 spliceosomal RNA [K14280]
  114675181: U6 spliceosomal RNA [K14280]
  114675183: U6 spliceosomal RNA [K14280]
  114675184: U6 spliceosomal RNA [K14280]
  114675186: U6 spliceosomal RNA [K14280]
  114675189: U6 spliceosomal RNA [K14280]
  114675194: U6 spliceosomal RNA [K14280]
  114675198: U6 spliceosomal RNA [K14280]
  114675200: U6 spliceosomal RNA [K14280]
  114675202: U6 spliceosomal RNA [K14280]
  114675274: U1 spliceosomal RNA [K14276]
  114675280: U2 spliceosomal RNA [K14277]
  114675296: U4 spliceosomal RNA [K14278]
  114675301: U5 spliceosomal RNA [K14279]
  114675302: U6 spliceosomal RNA [K14280]
  114675304: U6 spliceosomal RNA [K14280]
  114675305: U6 spliceosomal RNA [K14280]
  114675506: U6 spliceosomal RNA [K14280]
  114675752: U2 spliceosomal RNA [K14277]
  114675879: U2 spliceosomal RNA [K14277]
  114675880: U2 spliceosomal RNA [K14277]
  114676003: U6 spliceosomal RNA [K14280]
  114676072: U2 spliceosomal RNA [K14277]
  114676471: U6 spliceosomal RNA [K14280]
  114676472: U6 spliceosomal RNA [K14280]
  114676473: U6 spliceosomal RNA [K14280]
  114676475: U6 spliceosomal RNA [K14280]
  114676478: U6 spliceosomal RNA [K14280]
  114676479: U6 spliceosomal RNA [K14280]
  114676481: U6 spliceosomal RNA [K14280]
  114676486: U6 spliceosomal RNA [K14280]
  114676487: U6 spliceosomal RNA [K14280]
  114676488: U6 spliceosomal RNA [K14280]
  114676489: U6 spliceosomal RNA [K14280]
  114676492: U6 spliceosomal RNA [K14280]
  114676496: U6 spliceosomal RNA [K14280]
  114676500: U6 spliceosomal RNA [K14280]
  114676503: U6 spliceosomal RNA [K14280]
  114676505: U6 spliceosomal RNA [K14280]
  114676508: U6 spliceosomal RNA [K14280]
  114676510: U6 spliceosomal RNA [K14280]
  114676511: U6 spliceosomal RNA [K14280]
  114676512: U6 spliceosomal RNA [K14280]
  114676517: U6 spliceosomal RNA [K14280]
  114676519: U6 spliceosomal RNA [K14280]
  114676521: U6 spliceosomal RNA [K14280]
  114676522: U6 spliceosomal RNA [K14280]
  114676523: U6 spliceosomal RNA [K14280]
  114676526: U6 spliceosomal RNA [K14280]
  114676527: U6 spliceosomal RNA [K14280]
  114676531: U6 spliceosomal RNA [K14280]
  114676533: U6 spliceosomal RNA [K14280]
  114676535: U6 spliceosomal RNA [K14280]
  114676538: U6 spliceosomal RNA [K14280]
  114676542: U6 spliceosomal RNA [K14280]
  114676550: U6 spliceosomal RNA [K14280]
  114676551: U6 spliceosomal RNA [K14280]
  114676610: U1 spliceosomal RNA [K14276]
  114676648: U1 spliceosomal RNA [K14276]
  114676653: U2 spliceosomal RNA [K14277]
  114676671: U4 spliceosomal RNA [K14278]
  114677143: U6 spliceosomal RNA [K14280]
  114677146: U6 spliceosomal RNA [K14280]
  114677147: U6 spliceosomal RNA [K14280]
  114677149: U6 spliceosomal RNA [K14280]
  114677150: U6 spliceosomal RNA [K14280]
  114677152: U6 spliceosomal RNA [K14280]
  114677156: U6 spliceosomal RNA [K14280]
  114677157: U6 spliceosomal RNA [K14280]
  114677161: U6 spliceosomal RNA [K14280]
  114677162: U6 spliceosomal RNA [K14280]
  114677165: U6 spliceosomal RNA [K14280]
  114677170: U6 spliceosomal RNA [K14280]
  114677175: U6 spliceosomal RNA [K14280]
  114677176: U6 spliceosomal RNA [K14280]
  114677178: U6 spliceosomal RNA [K14280]
  114677179: U6 spliceosomal RNA [K14280]
  114677180: U6 spliceosomal RNA [K14280]
  114677181: U6 spliceosomal RNA [K14280]
  114677186: U6 spliceosomal RNA [K14280]
  114677193: U6 spliceosomal RNA [K14280]
  114677198: U6 spliceosomal RNA [K14280]
  114677313: U4 spliceosomal RNA [K14278]
  114677315: U4 spliceosomal RNA [K14278]
  114677318: U6 spliceosomal RNA [K14280]
  114677322: U6 spliceosomal RNA [K14280]
  114677323: U6 spliceosomal RNA [K14280]
  114677768: U4 spliceosomal RNA [K14278]
  114677772: U6 spliceosomal RNA [K14280]
  114677774: U6 spliceosomal RNA [K14280]
  114677777: U6 spliceosomal RNA [K14280]
  114677778: U6 spliceosomal RNA [K14280]
  114677779: U6 spliceosomal RNA [K14280]
  114677781: U6 spliceosomal RNA [K14280]
  114677784: U6 spliceosomal RNA [K14280]
  114677786: U6 spliceosomal RNA [K14280]
  114677787: U6 spliceosomal RNA [K14280]
  114677788: U6 spliceosomal RNA [K14280]
  114677790: U6 spliceosomal RNA [K14280]
  114677791: U6 spliceosomal RNA [K14280]
  114677794: U6 spliceosomal RNA [K14280]
  114677795: U6 spliceosomal RNA [K14280]
  114677796: U6 spliceosomal RNA [K14280]
  114677797: U6 spliceosomal RNA [K14280]
  114677798: U6 spliceosomal RNA [K14280]
  114677801: U6 spliceosomal RNA [K14280]
  114677802: U6 spliceosomal RNA [K14280]
  114677806: U6 spliceosomal RNA [K14280]
  114677807: U6 spliceosomal RNA [K14280]
  114677808: U6 spliceosomal RNA [K14280]
  114677810: U6 spliceosomal RNA [K14280]
  114677811: U6 spliceosomal RNA [K14280]
  114677813: U6 spliceosomal RNA [K14280]
  114677814: U6 spliceosomal RNA [K14280]
  114677817: U6 spliceosomal RNA [K14280]
  114677818: U6 spliceosomal RNA [K14280]
  114677820: U6 spliceosomal RNA [K14280]
  114677821: U6 spliceosomal RNA [K14280]
  114677826: U6 spliceosomal RNA [K14280]
  114677827: U6 spliceosomal RNA [K14280]
  114677829: U6 spliceosomal RNA [K14280]
  114677844: U6 spliceosomal RNA [K14280]
  114677913: U1 spliceosomal RNA [K14276]
  114677924: U1 spliceosomal RNA [K14276]
  114677929: U1 spliceosomal RNA [K14276]
  114677931: U1 spliceosomal RNA [K14276]
  114677933: U1 spliceosomal RNA [K14276]
  114677934: U1 spliceosomal RNA [K14276]
  114677938: U2 spliceosomal RNA [K14277]
  114677939: U2 spliceosomal RNA [K14277]
  114677956: U4 spliceosomal RNA [K14278]
  114678475: U6 spliceosomal RNA [K14280]
  114678477: U6 spliceosomal RNA [K14280]
  114678479: U6 spliceosomal RNA [K14280]
  114678482: U6 spliceosomal RNA [K14280]
  114678484: U6 spliceosomal RNA [K14280]
  114678486: U6 spliceosomal RNA [K14280]
  114678487: U6 spliceosomal RNA [K14280]
  114678489: U6 spliceosomal RNA [K14280]
  114678491: U6 spliceosomal RNA [K14280]
  114678493: U6 spliceosomal RNA [K14280]
  114678495: U6 spliceosomal RNA [K14280]
  114678497: U6 spliceosomal RNA [K14280]
  114678499: U6 spliceosomal RNA [K14280]
  114678502: U6 spliceosomal RNA [K14280]
  114678504: U6 spliceosomal RNA [K14280]
  114678505: U6 spliceosomal RNA [K14280]
  114678508: U6 spliceosomal RNA [K14280]
  114678509: U6 spliceosomal RNA [K14280]
  114678511: U6 spliceosomal RNA [K14280]
  114678513: U6 spliceosomal RNA [K14280]
  114678514: U6 spliceosomal RNA [K14280]
  114678516: U6 spliceosomal RNA [K14280]
  114678520: U6 spliceosomal RNA [K14280]
  114678525: U6 spliceosomal RNA [K14280]
  114678527: U6 spliceosomal RNA [K14280]
  114678530: U6 spliceosomal RNA [K14280]
  114678531: U6 spliceosomal RNA [K14280]
  114678533: U6 spliceosomal RNA [K14280]
  114678534: U1 spliceosomal RNA [K14276]
  114678539: U6 spliceosomal RNA [K14280]
  114678540: U6 spliceosomal RNA [K14280]
  114678546: U1 spliceosomal RNA [K14276]
  114678615: U2 spliceosomal RNA [K14277]
  114678639: U6 spliceosomal RNA [K14280]
  114678640: U6 spliceosomal RNA [K14280]
  114678641: U6 spliceosomal RNA [K14280]
  114678643: U6 spliceosomal RNA [K14280]
  114678644: U6 spliceosomal RNA [K14280]
  114678645: U6 spliceosomal RNA [K14280]
  114679056: U6 spliceosomal RNA [K14280]
  114679061: U6 spliceosomal RNA [K14280]
  114679062: U6 spliceosomal RNA [K14280]
  114679063: U6 spliceosomal RNA [K14280]
  114679066: U6 spliceosomal RNA [K14280]
  114679068: U6 spliceosomal RNA [K14280]
  114679069: U6 spliceosomal RNA [K14280]
  114679072: U6 spliceosomal RNA [K14280]
  114679073: U6 spliceosomal RNA [K14280]
  114679075: U6 spliceosomal RNA [K14280]
  114679077: U6 spliceosomal RNA [K14280]
  114679084: U6 spliceosomal RNA [K14280]
  114679086: U6 spliceosomal RNA [K14280]
  114679091: U6 spliceosomal RNA [K14280]
  114679093: U6 spliceosomal RNA [K14280]
  114679095: U6 spliceosomal RNA [K14280]
  114679098: U6 spliceosomal RNA [K14280]
  114679099: U6 spliceosomal RNA [K14280]
  114679102: U6 spliceosomal RNA [K14280]
  114679103: U6 spliceosomal RNA [K14280]
  114679106: U6 spliceosomal RNA [K14280]
  114679114: U6 spliceosomal RNA [K14280]
  114679115: U6 spliceosomal RNA [K14280]
  114679116: U6 spliceosomal RNA [K14280]
  114679119: U6 spliceosomal RNA [K14280]
  114679197: U1 spliceosomal RNA [K14276]
  114679198: U1 spliceosomal RNA [K14276]
  114679201: U2 spliceosomal RNA [K14277]
  114679202: U2 spliceosomal RNA [K14277]
  114679207: U2 spliceosomal RNA [K14277]
  114679220: U4 spliceosomal RNA [K14278]
  114679221: U4 spliceosomal RNA [K14278]
  114679223: U6 spliceosomal RNA [K14280]
  114679224: U6 spliceosomal RNA [K14280]
  114679225: U6 spliceosomal RNA [K14280]
  114679226: U6 spliceosomal RNA [K14280]
  114679738: U6 spliceosomal RNA [K14280]
  114679739: U6 spliceosomal RNA [K14280]
  114679741: U6 spliceosomal RNA [K14280]
  114679744: U6 spliceosomal RNA [K14280]
  114679747: U6 spliceosomal RNA [K14280]
  114679748: U6 spliceosomal RNA [K14280]
  114679749: U6 spliceosomal RNA [K14280]
  114679750: U6 spliceosomal RNA [K14280]
  114679751: U6 spliceosomal RNA [K14280]
  114679752: U6 spliceosomal RNA [K14280]
  114679753: U6 spliceosomal RNA [K14280]
  114679756: U6 spliceosomal RNA [K14280]
  114679758: U6 spliceosomal RNA [K14280]
  114679764: U6 spliceosomal RNA [K14280]
  114679765: U6 spliceosomal RNA [K14280]
  114679776: U6 spliceosomal RNA [K14280]
  114679779: U6 spliceosomal RNA [K14280]
  114679780: U6 spliceosomal RNA [K14280]
  114679781: U6 spliceosomal RNA [K14280]
  114679784: U6 spliceosomal RNA [K14280]
  114679786: U6 spliceosomal RNA [K14280]
  114679788: U6 spliceosomal RNA [K14280]
  114679792: U6 spliceosomal RNA [K14280]
  114679793: U6 spliceosomal RNA [K14280]
  114679794: U6 spliceosomal RNA [K14280]
  114679798: U6 spliceosomal RNA [K14280]
  114679799: U6 spliceosomal RNA [K14280]
  114679802: U6 spliceosomal RNA [K14280]
  114679803: U6 spliceosomal RNA [K14280]
  114679809: U6 spliceosomal RNA [K14280]
  114679853: U1 spliceosomal RNA [K14276]
  114679864: U1 spliceosomal RNA [K14276]
  114679919: U2 spliceosomal RNA [K14277]
  114680075: U4 spliceosomal RNA [K14278]
  114680078: U4 spliceosomal RNA [K14278]
  114680080: U5 spliceosomal RNA [K14279]
  114680081: U5 spliceosomal RNA [K14279]
  114680082: U6 spliceosomal RNA [K14280]
  114680083: U6 spliceosomal RNA [K14280]
  114680234: serine/arginine-rich splicing factor 3 [K12892]
  114680438: U6 spliceosomal RNA [K14280]
  114680442: U6 spliceosomal RNA [K14280]
  114680443: U6 spliceosomal RNA [K14280]
  114680444: U6 spliceosomal RNA [K14280]
  114680447: U6 spliceosomal RNA [K14280]
  114680449: U6 spliceosomal RNA [K14280]
  114680452: U6 spliceosomal RNA [K14280]
  114680453: U6 spliceosomal RNA [K14280]
  114680456: U6 spliceosomal RNA [K14280]
  114680457: U6 spliceosomal RNA [K14280]
  114680458: U6 spliceosomal RNA [K14280]
  114680459: U6 spliceosomal RNA [K14280]
  114680460: U6 spliceosomal RNA [K14280]
  114680461: U6 spliceosomal RNA [K14280]
  114680462: U6 spliceosomal RNA [K14280]
  114680463: U6 spliceosomal RNA [K14280]
  114680468: U6 spliceosomal RNA [K14280]
  114680470: U6 spliceosomal RNA [K14280]
  114680475: U6 spliceosomal RNA [K14280]
  114680536: U1 spliceosomal RNA [K14276]
  114680540: U2 spliceosomal RNA [K14277]
  114680555: U5 spliceosomal RNA [K14279]
  114680557: U6 spliceosomal RNA [K14280]
  114680558: U6 spliceosomal RNA [K14280]
  114680559: U6 spliceosomal RNA [K14280]
  TRA2A (574247): transformer-2 protein homolog alpha [K12897]
  TRA2B (574337): transformer-2 protein homolog beta [K12897]
  SNW1 (641448): SNW domain-containing protein 1 isoform X1 [K06063]
  DDX5 (677694): probable ATP-dependent RNA helicase DDX5 [K12823; EC 5.6.2.7]
  LSM5 (693550): U6 snRNA-associated Sm-like protein LSm5 [K12624]
  RBMX (693881): RNA-binding motif protein, X chromosome isoform X1 [K12885]
  SMNDC1 (694761): survival of motor neuron-related-splicing factor 30 [K12839]
  SNRPA1 (694876): U2 small nuclear ribonucleoprotein A' [K11092]
  SNRPB2 (695387): U2 small nuclear ribonucleoprotein B'' [K11094]
  BCAS2 (695503): pre-mRNA-splicing factor SPF27 [K12861]
  THOC3 (695561): THO complex subunit 3 [K12880]
  PRPF38B (695835): pre-mRNA-splicing factor 38B isoform X1 [K12850]
  RBM25 (695911): RNA-binding protein 25 [K12822]
  SLU7 (696023): pre-mRNA-splicing factor SLU7 [K12819]
  SRSF6 (696054): serine/arginine-rich splicing factor 6 [K12893]
  PRPF19 (696170): pre-mRNA-processing factor 19 [K10599; EC 2.3.2.27]
  USP39 (696217): U4/U6.U5 tri-snRNP-associated protein 2 [K12847]
  PRPF18 (696401): pre-mRNA-splicing factor 18 [K12817]
  PRPF40A (696668): pre-mRNA-processing factor 40 homolog A isoform X1 [K12821]
  SRSF9 (697191): serine/arginine-rich splicing factor 9 [K21123]
  ZMAT2 (697247): zinc finger matrin-type protein 2 [K12848]
  CDC40 (697474): pre-mRNA-processing factor 17 [K12816]
  THOC2 (697668): THO complex subunit 2 [K12879]
  PPIH (697669): peptidyl-prolyl cis-trans isomerase H [K09567; EC 5.2.1.8]
  SF3B1 (697773): splicing factor 3B subunit 1 [K12828]
  THOC1 (697954): THO complex subunit 1 [K12878]
  CWC15 (698332): spliceosome-associated protein CWC15 homolog [K12863]
  SNRPD1 (698965): small nuclear ribonucleoprotein Sm D1 [K11087]
  TXNL4A (698969): thioredoxin-like protein 4A [K12859]
  PUF60 (699008): poly(U)-binding-splicing factor PUF60 isoform X4 [K12838]
  SRSF8 (699079): serine/arginine-rich splicing factor 8 [K12891]
  WBP11 (699451): WW domain-binding protein 11 [K12866]
  SF3B5 (699863): splicing factor 3B subunit 5 [K12832]
  CRNKL1 (699931): crooked neck-like protein 1 [K12869]
  CTNNBL1 (700310): beta-catenin-like protein 1 [K12864]
  PLRG1 (701044): pleiotropic regulator 1 [K12862]
  AQR (701048): RNA helicase aquarius [K12874]
  LSM3 (701060): U6 snRNA-associated Sm-like protein LSm3 [K12622]
  SNRPE (701418): small nuclear ribonucleoprotein E [K11097]
  702299: U6 snRNA-associated Sm-like protein LSm5 [K12624]
  SNRPG (702586): small nuclear ribonucleoprotein G [K11099]
  SNRPA (702730): U1 small nuclear ribonucleoprotein A [K11091]
  HNRNPA1 (702977): heterogeneous nuclear ribonucleoprotein A1 [K12741]
  NCBP2L (703043): nuclear cap-binding protein subunit 2-like [K12883]
  CDC5L (703099): cell division cycle 5-like protein [K12860]
  LSM6 (703226): U6 snRNA-associated Sm-like protein LSm6 [K12625]
  U2AF2 (703269): splicing factor U2AF 65 kDa subunit isoform X1 [K12837]
  SF3B6 (704090): splicing factor 3B subunit 6 [K12833]
  XAB2 (704109): pre-mRNA-splicing factor SYF1 [K12867]
  SNRNP40 (705059): U5 small nuclear ribonucleoprotein 40 kDa protein [K12857]
  SNRNP200 (705184): U5 small nuclear ribonucleoprotein 200 kDa helicase [K12854; EC 5.6.2.6]
  SF3B4 (705655): splicing factor 3B subunit 4 [K12831]
  ISY1 (705746): pre-mRNA-splicing factor ISY1 homolog [K12870]
  SRSF10 (705832): splicing factor, arginine/serine-rich 13A [K12900]
  PRPF4 (705934): U4/U6 small nuclear ribonucleoprotein Prp4 [K12662]
  HNRNPC (706423): heterogeneous nuclear ribonucleoproteins C1/C2 [K12884]
  PRPF3 (706898): U4/U6 small nuclear ribonucleoprotein Prp3 [K12843]
  TCERG1 (707912): transcription elongation regulator 1 isoform X2 [K12824]
  HSPA8 (707989): heat shock cognate 71 kDa protein [K03283]
  SRSF2 (708105): serine/arginine-rich splicing factor 2 [K12891]
  DDX23 (708185): probable ATP-dependent RNA helicase DDX23 [K12858; EC 5.6.2.7]
  NCBP2 (708260): nuclear cap-binding protein subunit 2 [K12883]
  SNU13 (708283): NHP2-like protein 1 isoform X2 [K12845]
  LSM8 (708569): LSM8 homolog, U6 small nuclear RNA associated [K12627]
  SNRPD3 (708594): small nuclear ribonucleoprotein Sm D3 [K11088]
  RP9 (708632): retinitis pigmentosa 9 (autosomal dominant) [K19604]
  SNRNP27 (708670): U4/U6.U5 small nuclear ribonucleoprotein 27 kDa protein [K12846]
  708923: heterogeneous nuclear ribonucleoprotein A1-like [K12741]
  SF3B3 (708939): splicing factor 3B subunit 3 [K12830]
  HNRNPA1L2 (709023): LOW QUALITY PROTEIN: heterogeneous nuclear ribonucleoprotein A1-like 2 [K12741]
  709035: retinitis pigmentosa 9 protein [K19604]
  HNRNPK (709112): heterogeneous nuclear ribonucleoprotein K [K12886]
  DHX38 (709173): pre-mRNA-splicing factor ATP-dependent RNA helicase PRP16 [K12815; EC 5.6.2.6]
  709393: heterogeneous nuclear ribonucleoprotein A1-like [K12741]
  709412: LOW QUALITY PROTEIN: heat shock cognate 71 kDa protein-like [K03283]
  PCBP1 (709520): poly(rC)-binding protein 1 [K12889]
  DDX46 (711026): probable ATP-dependent RNA helicase DDX46 [K12811; EC 5.6.2.7]
  711588: heterogeneous nuclear ribonucleoprotein A1-like [K12741]
  PQBP1 (711678): polyglutamine-binding protein 1 [K12865]
  PHF5A (711683): PHD finger-like domain-containing protein 5A isoform X1 [K12834]
  HNRNPM (711941): heterogeneous nuclear ribonucleoprotein M isoform X1 [K12887]
  CCDC12 (712061): coiled-coil domain-containing protein 12 isoform X2 [K12871]
  EIF4A3 (712141): eukaryotic initiation factor 4A-III [K13025; EC 5.6.2.7]
  PRPF40B (712580): pre-mRNA-processing factor 40 homolog B isoform X3 [K12821]
  RBM22 (712713): pre-mRNA-splicing factor RBM22 [K12872]
  SRSF5 (712867): serine/arginine-rich splicing factor 5 isoform X2 [K12893]
  RBM17 (712996): splicing factor 45 [K12840]
  HNRNPU (713066): heterogeneous nuclear ribonucleoprotein U isoform X1 [K12888]
  DHX8 (713228): ATP-dependent RNA helicase DHX8 isoform X1 [K12818; EC 5.6.2.6]
  ACIN1 (713310): apoptotic chromatin condensation inducer in the nucleus isoform X5 [K12875]
  PRPF38A (713344): pre-mRNA-splicing factor 38A isoform X1 [K12849]
  SRSF7 (713388): serine/arginine-rich splicing factor 7 [K12896]
  FUS (713433): RNA-binding protein FUS isoform X2 [K13098]
  DHX16 (713836): putative pre-mRNA-splicing factor ATP-dependent RNA helicase DHX16 [K12813; EC 5.6.2.6]
  SRSF1 (713958): serine/arginine-rich splicing factor 1 [K12890]
  MAGOH (714261): protein mago nashi homolog [K12877]
  SF3B2 (714747): splicing factor 3B subunit 2 isoform X1 [K12829]
  ALYREF (714852): THO complex subunit 4 [K12881]
  SNRPD2 (715183): small nuclear ribonucleoprotein Sm D2 [K11096]
  DDX39B (715233): spliceosome RNA helicase DDX39B [K12812; EC 5.6.2.7]
  SF3A3 (715267): splicing factor 3A subunit 3 [K12827]
  EFTUD2 (715512): 116 kDa U5 small nuclear ribonucleoprotein component isoform X2 [K12852]
  SF3A1 (715552): splicing factor 3A subunit 1 [K12825]
  LSM2 (715592): U6 snRNA-associated Sm-like protein LSm2 [K12621]
  DHX15 (715852): pre-mRNA-splicing factor ATP-dependent RNA helicase DHX15 [K12820; EC 5.6.2.6]
  716248: heterogeneous nuclear ribonucleoprotein A1-like [K12741]
  PPIE (716340): peptidyl-prolyl cis-trans isomerase E isoform X1 [K09564; EC 5.2.1.8]
  716368: heterogeneous nuclear ribonucleoprotein A1-like [K12741]
  U2SURP (716408): U2 snRNP-associated SURP motif-containing protein isoform X1 [K12842]
  SNRPB (716578): small nuclear ribonucleoprotein-associated proteins B and B' [K11086]
  HSPA1L (716633): heat shock 70 kDa protein 1-like [K03283]
  SNRPF (716917): small nuclear ribonucleoprotein F [K11098]
  SRSF4 (717401): serine/arginine-rich splicing factor 4 [K12893]
  MAGOHB (717824): protein mago nashi homolog 2 [K12877]
  DDX42 (717964): ATP-dependent RNA helicase DDX42 [K12835; EC 5.6.2.7]
  NCBP1 (718256): nuclear cap-binding protein subunit 1 isoform X1 [K12882]
  SNRPC (718654): U1 small nuclear ribonucleoprotein C isoform X2 [K11095]
  CHERP (718689): calcium homeostasis endoplasmic reticulum protein isoform X2 [K12841]
  BUD31 (718694): protein BUD31 homolog [K12873]
  U2AF1L4 (718865): splicing factor U2AF 26 kDa subunit isoform X4 [K12836]
  SNRNP70 (719090): U1 small nuclear ribonucleoprotein 70 kDa [K11093]
  SRSF3 (719123): serine/arginine-rich splicing factor 3 [K12892]
  PRPF6 (719351): pre-mRNA-processing factor 6 [K12855]
  SYF2 (719564): pre-mRNA-splicing factor SYF2 [K12868]
  HSPA6 (720001): LOW QUALITY PROTEIN: heat shock 70 kDa protein 6 [K03283]
  HSPA1A (720054): heat shock 70 kDa protein 1A [K03283]
  LSM4 (720192): U6 snRNA-associated Sm-like protein LSm4 [K12623]
  PRPF31 (720567): U4/U6 small nuclear ribonucleoprotein Prp31 [K12844]
  PPIL1 (720759): peptidyl-prolyl cis-trans isomerase-like 1 [K12733; EC 5.2.1.8]
  PRPF8 (721238): pre-mRNA-processing-splicing factor 8 [K12856]
  SF3A2 (721469): splicing factor 3A subunit 2 [K12826]
  LSM7 (721486): U6 snRNA-associated Sm-like protein LSm7 [K12626]
  SART1 (721873): U4/U6.U5 tri-snRNP-associated protein 1 [K11984]
  U2AF1 (722383): splicing factor U2AF 35 kDa subunit isoform X2 [K12836]

References:
  Wahl MC et al. The spliceosome: design principles of a dynamic RNP machine. Cell 136:701-18 (2009) doi:10.1016/j.cell.2009.02.009
  Morris DP and Greenleaf AL. The splicing factor, Prp40, binds the phosphorylated carboxyl-terminal domain of RNA polymerase II. J Biol Chem 275:39935-43 (2000) doi:10.1074/jbc.M004118200
  Chen YI et al. Proteomic analysis of in vivo-assembled pre-mRNA splicing complexes expands the catalog of participating factors. Nucleic Acids Res 35:3928-44 (2007) doi:10.1093/nar/gkm347
  Ritchie DB et al. Spliceosome structure: piece by piece. Biochim Biophys Acta 1789:624-33 (2009) doi:10.1016/j.bbagrm.2009.08.010
